Organism: Buttiauxella izardii. Proteins placed by automatic annotation (unreviewed entries).

Sub-pathway: L-valine from pyruvate
Step 1 of 4: acetolactate synthase (EC 2.2.1.6). Genes: D6029_18460 (A0A3A5JL74), D6029_06135 (A0A3A5JWB3), D6029_01370 (A0A3A5JX56), D6029_06130 (A0A3A5K1U2), ilvN (D6029_01365, A0A3A5K9I9)
  2 pyruvate + H(+) = (2S)-2-acetolactate + CO2 [RHEA:25249]
Step 2 of 4: ketol-acid reductoisomerase (NADP(+)) (EC 1.1.1.86); ketol-acid reductoisomerase [NAD(P)(+)] (EC 1.1.1.383). Genes: ilvC (D6029_18430, A0A3A5JNG6)
  (2R)-2,3-dihydroxy-3-methylbutanoate + NADP(+) = (2S)-2-acetolactate + NADPH + H(+) [RHEA:22068]
  (2R,3R)-2,3-dihydroxy-3-methylpentanoate + NADP(+) = (S)-2-ethyl-2-hydroxy-3-oxobutanoate + NADPH + H(+) [RHEA:13493]
Step 3 of 4: dihydroxy-acid dehydratase (EC 4.2.1.9). Genes: ilvD (D6029_11085, A0A3A5JQG4)
  (2R)-2,3-dihydroxy-3-methylbutanoate = 3-methyl-2-oxobutanoate + H2O [RHEA:24809]
Step 3 of 4: dihydroxy-acid dehydratase (EC 4.2.1.9). Genes: ilvD (D6029_18445, A0A3A5JL78)
  (2R)-2,3-dihydroxy-3-methylbutanoate = 3-methyl-2-oxobutanoate + H2O [RHEA:24809]
  (2R,3R)-2,3-dihydroxy-3-methylpentanoate = (S)-3-methyl-2-oxopentanoate + H2O [RHEA:27694]
Step 4 of 4: branched-chain-amino-acid transaminase (EC 2.6.1.42). Genes: ilvE (D6029_18450, A0A3A5JTI4)
  L-leucine + 2-oxoglutarate = 4-methyl-2-oxopentanoate + L-glutamate [RHEA:18321]
  L-valine + 2-oxoglutarate = 3-methyl-2-oxobutanoate + L-glutamate [RHEA:24813]
  L-isoleucine + 2-oxoglutarate = (S)-3-methyl-2-oxopentanoate + L-glutamate [RHEA:24801]

Pathway: L-valine biosynthesis (amino-acid biosynthesis) in Buttiauxella izardii.
